Organism: Endobacterium cereale. Proteins placed by automatic annotation (unreviewed entries).

Sub-pathway: D-glyceraldehyde 3-phosphate and glycerone phosphate from D-glucose
Step 2 of 4: glucose-6-phosphate isomerase (EC 5.3.1.9). Genes: pgi (GAO09_01035, A0A6A8A4F0)
  alpha-D-glucose 6-phosphate = beta-D-fructose 6-phosphate [RHEA:11816]
Step 3 of 4: diphosphate--fructose-6-phosphate 1-phosphotransferase (EC 2.7.1.90). Genes: pfp (GAO09_14140, A0A6A8AD81)
  beta-D-fructose 6-phosphate + diphosphate = beta-D-fructose 1,6-bisphosphate + phosphate + H(+) [RHEA:13613]
Step 4 of 4: fructose-bisphosphate aldolase (EC 4.1.2.13). Genes: GAO09_29155 (A0A6A8AFJ7)
  beta-D-fructose 1,6-bisphosphate = D-glyceraldehyde 3-phosphate + dihydroxyacetone phosphate [RHEA:14729]

Sub-pathway: D-glyceraldehyde 3-phosphate from glycerone phosphate
Step 1 of 1: triose-phosphate isomerase (EC 5.3.1.1). Genes: tpiA (GAO09_00785, A0A6A8A4W4), tpiA (GAO09_21215, A0A6A8ACU8)
  D-glyceraldehyde 3-phosphate = dihydroxyacetone phosphate [RHEA:18585]

Sub-pathway: pyruvate from D-glyceraldehyde 3-phosphate
Step 2 of 5: phosphoglycerate kinase (EC 2.7.2.3). Genes: pgk (GAO09_29150, A0A6A8AG58)
  (2R)-3-phosphoglycerate + ATP = (2R)-3-phospho-glyceroyl phosphate + ADP [RHEA:14801]
Step 3 of 5: phosphoglycerate mutase (2,3-diphosphoglycerate-dependent) (EC 5.4.2.11); phosphoglycerate mutase (2,3-diphosphoglycerate-independent) (EC 5.4.2.12). Genes: gpmA (GAO09_02355, A0A6A8A6L1)
  (2R)-2-phosphoglycerate = (2R)-3-phosphoglycerate [RHEA:15901]
Step 4 of 5: phosphopyruvate hydratase (EC 4.2.1.11). Genes: eno (GAO09_05925, A0A6A8A6V8)
  (2R)-2-phosphoglycerate = phosphoenolpyruvate + H2O [RHEA:10164]
Step 5 of 5: pyruvate kinase (EC 2.7.1.40). Genes: pyk (GAO09_29330, A0A6A8AJR3)
  pyruvate + ATP = phosphoenolpyruvate + ADP + H(+) [RHEA:18157]

Pathway: glycolysis (carbohydrate degradation) in Endobacterium cereale.
